Organism: Monodelphis domestica. Proteins placed by automatic annotation (unreviewed entries).

Member: protein xylosyltransferase (EC 2.4.2.26). Genes: ENSMODG00000005904.4 (F6XD49), XYLT2 (H9H7R1)
  L-seryl-[protein] + UDP-alpha-D-xylose = 3-O-(beta-D-xylosyl)-L-seryl-[protein] + UDP + H(+) [RHEA:50192]

Pathway: chondroitin sulfate biosynthesis (glycan metabolism) in Monodelphis domestica.
